Isopentenyl diphosphate biosynthesis via DXP pathway in Neomoorella humiferrea

Class: Isoprenoid biosynthesis. Proteins placed by automatic annotation (unreviewed entries).

Sub-pathway: isopentenyl diphosphate from 1-deoxy-D-xylulose 5-phosphate
Step 1 of 6: 1-deoxy-D-xylulose-5-phosphate reductoisomerase (EC 1.1.1.267). Genes: dxr (MOHU_19040, A0A2T0ANF4)
  2-C-methyl-D-erythritol 4-phosphate + NADP(+) = 1-deoxy-D-xylulose 5-phosphate + NADPH + H(+) [RHEA:13717]
Step 2 of 6: 2-C-methyl-D-erythritol 4-phosphate cytidylyltransferase (EC 2.7.7.60). Genes: ispD (MOHU_13160, A0A2T0AS69)
  2-C-methyl-D-erythritol 4-phosphate + CTP + H(+) = 4-CDP-2-C-methyl-D-erythritol + diphosphate [RHEA:13429]
Step 3 of 6: 4-(cytidine 5'-diphospho)-2-C-methyl-D-erythritol kinase (EC 2.7.1.148). Genes: ispE (MOHU_10220, A0A2T0ATW3)
  4-CDP-2-C-methyl-D-erythritol + ATP = 4-CDP-2-C-methyl-D-erythritol 2-phosphate + ADP + H(+) [RHEA:18437]
Step 4 of 6: 2-C-methyl-D-erythritol 2,4-cyclodiphosphate synthase (EC 4.6.1.12). Genes: ispF (MOHU_13150, A0A2T0AS35)
  4-CDP-2-C-methyl-D-erythritol 2-phosphate = 2-C-methyl-D-erythritol 2,4-cyclic diphosphate + CMP [RHEA:23864]
Step 5 of 6: (E)-4-hydroxy-3-methylbut-2-enyl-diphosphate synthase (flavodoxin) (EC 1.17.7.3). Genes: ispG (MOHU_19020, A0A2T0AND5)
  (2E)-4-hydroxy-3-methylbut-2-enyl diphosphate + oxidized [flavodoxin] + H2O + 2 H(+) = 2-C-methyl-D-erythritol 2,4-cyclic diphosphate + reduced [flavodoxin] [RHEA:43604]
Step 6 of 6: 4-hydroxy-3-methylbut-2-enyl diphosphate reductase (EC 1.17.7.4). Genes: ispH (MOHU_06660, A0A2T0AVK2)
  dimethylallyl diphosphate + 2 oxidized [2Fe-2S]-[ferredoxin] + H2O = (2E)-4-hydroxy-3-methylbut-2-enyl diphosphate + 2 reduced [2Fe-2S]-[ferredoxin] + 2 H(+) [RHEA:24825]
  isopentenyl diphosphate + 2 oxidized [2Fe-2S]-[ferredoxin] + H2O = (2E)-4-hydroxy-3-methylbut-2-enyl diphosphate + 2 reduced [2Fe-2S]-[ferredoxin] + 2 H(+) [RHEA:24488]
